Carbohydrate-active enzymes of one genome, by CAZy family (locus or protein name [GenBank protein]).
Glycoside Hydrolases (GH) in 88 proteins; GlycosylTransferases (GT) in 44 proteins; Polysaccharide Lyases (PL) in 3 proteins; Carbohydrate Esterases (CE) in 5 proteins; Carbohydrate-Binding Modules (CBM) in 16 proteins

GH2
  NUG21_14570 [UYC10992.1]
  NUG21_04420 [UYC13001.1]
  NUG21_06425 [UYC13373.1]
GH3
  NUG21_11295 [UYC10391.1]
  NUG21_14450 (NagZ) [UYC10971.1]
  NUG21_06420 [UYC13372.1]
  NUG21_08480 [UYC13746.1]
  NUG21_02755 [UYC12683.1]
  NUG21_02645 [UYC12663.1]
  NUG21_02730 [UYC14119.1]
GH4
  NUG21_06395 [UYC13367.1]
GH5
  NUG21_00990 [UYC12359.1]
  NUG21_01000 [UYC12361.1]
  NUG21_19035 [UYC11816.1]
  NUG21_00995 [UYC12360.1]
  NUG21_02095 [UYC14114.1]
GH5+CBM2
  NUG21_18385 [UYC11693.1]
  NUG21_18390 [UYC11694.1]
GH8
  NUG21_17270 (BcsZ) [UYC11481.1]
GH9
  NUG21_13305 [UYC10759.1]
GH12
  NUG21_04630 [UYC13040.1]
GH13
  NUG21_03585 (TreS) [UYC12839.1]
  NUG21_16990 [UYC14261.1]
  NUG21_03970 (TreY) [UYC14129.1]
  NUG21_04705 [UYC13054.1]
  NUG21_08110 [UYC13675.1]
  NUG21_08085 [UYC13670.1]
GH15
  NUG21_20130 [UYC12021.1]
  NUG21_05835 [UYC13262.1]
GH18
  NUG21_06620 [UYC14158.1]
  NUG21_06435 [UYC13375.1]
GH20+CBM6
  NUG21_06430 [UYC13374.1]
GH23
  NUG21_00505 [UYC12271.1]
  NUG21_18425 [UYC11701.1]
  NUG21_07875 [UYC13634.1]
  NUG21_04475 [UYC13011.1]
GH23+CBM50
  NUG21_13755 [UYC10839.1]
  NUG21_15620 [UYC11187.1]
GH28
  NUG21_04235 [UYC12964.1]
GH29
  NUG21_06335 [UYC13355.1]
  NUG21_06440 [UYC13376.1]
GH30
  NUG21_18515 [UYC11718.1]
GH31
  NUG21_11365 [UYC10402.1]
GH33
  NUG21_06330 [UYC13354.1]
GH35
  NUG21_11370 [UYC10403.1]
  NUG21_06380 [UYC13364.1]
  NUG21_06410 [UYC13370.1]
GH37
  NUG21_18415 (TreA) [UYC11699.1]
GH42
  NUG21_18510 [UYC11717.1]
GH43
  NUG21_01105 [UYC12381.1]
  NUG21_13365 [UYC10769.1]
  NUG21_02765 [UYC14120.1]
GH43+CBM91
  NUG21_02750 [UYC12682.1]
GH51
  NUG21_14700 [UYC11018.1]
GH53
  NUG21_14565 [UYC10991.1]
  NUG21_04295 [UYC12976.1]
GH67
  NUG21_02740 [UYC12680.1]
GH73
  NUG21_10510 (FlgJ) [UYC10245.1]
GH77
  NUG21_03975 (MalQ) [UYC12913.1]
GH84
  NUG21_18760 [UYC11765.1]
GH89
  NUG21_04425 [UYC13002.1]
GH92
  NUG21_03735 [UYC12867.1]
  NUG21_03575 [UYC14126.1]
  NUG21_06385 [UYC13365.1]
  NUG21_03725 [UYC14127.1]
GH97
  NUG21_08095 [UYC13672.1]
GH103
  NUG21_00925 [UYC12351.1]
  NUG21_04240 (MltB) [UYC12965.1]
GH108
  NUG21_14325 [UYC10947.1]
  NUG21_09055 [UYC13857.1]
GH113
  NUG21_17300 [UYC14266.1]
GH121
  NUG21_13370 (fragment) [UYC14226.1]
GH125
  NUG21_06390 [UYC13366.1]
GH127
  NUG21_13010 [UYC10704.1]
GH144
  NUG21_12270 [UYC10566.1]
GH146
  NUG21_13355 [UYC10768.1]
GH186
  NUG21_20905 [UYC12163.1]
GHnc
  NUG21_19360 [UYC11878.1]
  NUG21_02800 [UYC12689.1]
  NUG21_15420 (MltG) [UYC11150.1]
  NUG21_04245 [UYC12966.1]
GHnc+GH13
  NUG21_03580 (fragment) [UYC12838.1]
GT2
  NUG21_17320 [UYC11489.1]
  NUG21_20415 [UYC12072.1]
  NUG21_18285 [UYC11674.1]
  NUG21_17280 (BcsA) [UYC11483.1]
  NUG21_20175 [UYC12029.1]
  NUG21_15480 [UYC11162.1]
  NUG21_04015 (MdoH) [UYC12921.1]
  NUG21_06575 [UYC13399.1]
  NUG21_10210 [UYC14068.1]
  NUG21_17310 [UYC14267.1]
  NUG21_03515 [UYC12826.1]
GT2+GT2+GT4
  NUG21_10635 [UYC14196.1]
GT2+GT4
  NUG21_17665 [UYC11552.1]
GT2+GTnc
  NUG21_06235 [UYC13337.1]
GT4
  NUG21_15760 [UYC11206.1]
  NUG21_12075 [UYC10531.1]
  NUG21_04800 [UYC13071.1]
  NUG21_05570 [UYC13217.1]
  NUG21_10175 [UYC14061.1]
  NUG21_08195 [UYC13690.1]
  NUG21_10170 [UYC14060.1]
GT5
  NUG21_03990 (GlgA) [UYC12916.1]
GT9
  NUG21_15575 [UYC11179.1]
GT19
  NUG21_07180 (LpxB) [UYC13510.1]
GT20
  NUG21_05830 (OtsA) [UYC13261.1]
GT26
  NUG21_08220 [UYC13695.1]
GT28
  NUG21_17065 (MurG) [UYC11445.1]
GT30
  NUG21_04815 (WaaA) [UYC13074.1]
GT41
  NUG21_16305 [UYC11308.1]
GT51
  NUG21_15270 (PbpC) [UYC11123.1]
  NUG21_05200 [UYC13145.1]
  NUG21_06240 (MrcB) [UYC13338.1]
  NUG21_06570 (MtgA) [UYC14156.1]
GT70
  NUG21_08210 (fragment) [UYC13693.1]
GT94
  NUG21_08200 [UYC13691.1]
GT119
  NUG21_17070 (FtsW) [UYC11446.1]
  NUG21_04225 (RodA) [UYC12962.1]
GT121
  NUG21_03510 [UYC12825.1]
  NUG21_04805 [UYC13072.1]
GTnc
  NUG21_17345 [UYC11494.1]
  NUG21_03505 [UYC12824.1]
PL1
  NUG21_17480 [UYC11516.1]
  NUG21_06855 [UYC13447.1]
PL4
  NUG21_04635 [UYC13041.1]
CE8
  NUG21_12580 [UYC10624.1]
CE9
  NUG21_04455 (NagA) [UYC13007.1]
CE11
  NUG21_17035 (LpxC) [UYC11439.1]
CE20
  NUG21_11375 [UYC10404.1]
  NUG21_02745 [UYC12681.1]
CBM13+CBM13
  NUG21_16000 [UYC11254.1]
CBM48+GH13
  NUG21_11490 (GlgX) [UYC10424.1]
  NUG21_03985 [UYC12915.1]
  NUG21_03980 (TreZ) [UYC12914.1]
  NUG21_03960 (GlgX) [UYC12911.1]
  NUG21_03590 (GlgB) [UYC12840.1]
CBM50
  NUG21_11595 [UYC10443.1]
  NUG21_03480 [UYC12819.1]
  NUG21_03325 [UYC12788.1]
CBM63
  NUG21_04400 [UYC12997.1]

Together, these records describe Xanthomonas sp. CFBP 8445.